# Glycine, serine and threonine metabolism - Hydra vulgaris (swiftwater hydra)
KEGG pathway hmg00260
Organism: Hydra vulgaris (swiftwater hydra) (Eukaryotes > Animals > other Eumetazoa > Cnidarians)
The steps and any description are KEGG's general ones. This genome's genes are matched to them by orthology.
Class: Metabolism > Amino acid metabolism

Serine biosynthesis, glycerate-3P => serine (module M00020, complete in this genome)
1. 3-Phospho-D-glycerate <=> 3-Phosphonooxypyruvate. 3-Phospho-D-glycerate + NAD+ <=> 3-Phosphonooxypyruvate + NADH + H+ (R01513, EC 1.1.1.95). Catalysed by D-3-phosphoglycerate dehydrogenase / 2-oxoglutarate reductase: LOC100200310 (100200310).
2. 3-Phosphonooxypyruvate <=> O-Phospho-L-serine. O-Phospho-L-serine + 2-Oxoglutarate <=> 3-Phosphonooxypyruvate + L-Glutamate (R04173, EC 2.6.1.52). Catalysed by phosphoserine aminotransferase: LOC100206187 (100206187).
3. O-Phospho-L-serine => L-Serine. O-Phospho-L-serine + H2O <=> L-Serine + Orthophosphate (R00582, EC 3.1.3.3). Catalysed by phosphoserine phosphatase: LOC100214335 (100214335).

Betaine biosynthesis, choline => betaine (module M00555, complete in this genome)
1. Choline => Betaine aldehyde. Choline + Acceptor <=> Betaine aldehyde + Reduced acceptor (R01025, EC 1.1.99.1). Catalysed by choline dehydrogenase: LOC100200022 (100200022), LOC100206241 (100206241), LOC100215517 (100215517).
2. Betaine aldehyde => Betaine. Betaine aldehyde + NAD+ + H2O <=> Betaine + NADH + 2 H+ (R02565, EC 1.2.1.8). Catalysed by aldehyde dehydrogenase family 7 member A1: LOC100198995 (100198995). Alternatively: Betaine aldehyde + NADP+ + H2O <=> Betaine + NADPH + 2 H+ (R02566, EC 1.2.1.8). Catalysed by aldehyde dehydrogenase family 7 member A1: LOC100198995.

Glycine cleavage system (module M00621, complete in this genome)
1. Glycine + Lipoylprotein <=> [Protein]-S8-aminomethyldihydrolipoyllysine + CO2 (R03425, EC 1.4.4.2). Catalysed by glycine cleavage system P protein (glycine dehydrogenase): LOC100209748 (100209748).
2. [Protein]-S8-aminomethyldihydrolipoyllysine + Tetrahydrofolate <=> Dihydrolipoylprotein + 5,10-Methylenetetrahydrofolate + Ammonia (R04125, EC 2.1.2.10). Catalysed by glycine cleavage system T protein (aminomethyltransferase): LOC100199685 (100199685).
3. Dihydrolipoylprotein => Lipoylprotein. Dihydrolipoylprotein + NAD+ <=> Lipoylprotein + NADH + H+ (R03815, EC 1.8.1.4). Catalysed by dihydrolipoyl dehydrogenase: LOC100203520 (100203520).
4. From the substrate of step 2: Glycine + Tetrahydrofolate => Ammonia + 5,10-Methylenetetrahydrofolate. Glycine + Tetrahydrofolate + NAD+ <=> 5,10-Methylenetetrahydrofolate + Ammonia + CO2 + NADH + H+ (R01221, EC 1.4.1.27). Catalysed by glycine cleavage system P protein (glycine dehydrogenase): LOC100209748; dihydrolipoyl dehydrogenase: LOC100203520; glycine cleavage system T protein (aminomethyltransferase): LOC100199685; glycine cleavage system H protein: LOC100213136 (100213136).

Betaine metabolism, animals, betaine => glycine (module M00974, complete in this genome)
1. Betaine => N,N-Dimethylglycine. Betaine + L-Homocysteine <=> N,N-Dimethylglycine + L-Methionine (R02821, EC 2.1.1.5). Catalysed by betaine-homocysteine S-methyltransferase: LOC100206048 (100206048).
2. N,N-Dimethylglycine => Sarcosine. N,N-Dimethylglycine + Tetrahydrofolate + Electron-transferring flavoprotein <=> Sarcosine + 5,10-Methylenetetrahydrofolate + Reduced electron-transferring flavoprotein (R01565, EC 1.5.8.4). Catalysed by dimethylglycine dehydrogenase: LOC100209590 (100209590).
3. Sarcosine => Glycine. Sarcosine + Tetrahydrofolate + Electron-transferring flavoprotein <=> Glycine + 5,10-Methylenetetrahydrofolate + Reduced electron-transferring flavoprotein (R00611, EC 1.5.8.3). Catalysed by sarcosine dehydrogenase: LOC100197405 (100197405).

Cysteine biosynthesis, homocysteine + serine => cysteine (module M00338, complete in this genome)
1. L-Serine + L-Homocysteine => L-Cystathionine. L-Serine + L-Homocysteine <=> L-Cystathionine + H2O (R01290, EC 4.2.1.22). Catalysed by cystathionine beta-synthase: LOC100207380 (100207380), LOC100209141 (100209141).
2. L-Cystathionine <=> L-Cysteine. L-Cystathionine + H2O <=> L-Cysteine + Ammonia + 2-Oxobutanoate (R01001, EC 4.4.1.1). Catalysed by cystathionine gamma-lyase: LOC100214967 (100214967).

Betaine degradation, bacteria, betaine => pyruvate (module M00975, partly present)
1. Betaine => N,N-Dimethylglycine. Reaction R13016. No gene is listed for this step.
2. N,N-Dimethylglycine => Sarcosine. Reaction R01565 (LOC100209590), as in step 2 of module M00974.
3. Sarcosine => Glycine. Reaction R00610 or R12967 or R13029. No gene is listed for this step.
4. Glycine <=> L-Serine. 5,10-Methylenetetrahydrofolate + Glycine + H2O <=> Tetrahydrofolate + L-Serine (R00945, EC 2.1.2.1). Catalysed by glycine hydroxymethyltransferase: LOC100198722 (100198722), LOC100202856 (100202856).
5. L-Serine => Pyruvate. L-Serine <=> Pyruvate + Ammonia (R00220, EC 4.3.1.17, 4.3.1.19). Catalysed by threonine dehydratase: LOC100211476 (100211476), LOC100211796 (100211796); L-serine/L-threonine ammonia-lyase: LOC100215042 (100215042).

Further reactions
- L-Threonine <=> Glycine. L-Threonine <=> Glycine + Acetaldehyde (R00751, EC 4.1.2.48). Catalysed by threonine aldolase: LOC100197094 (100197094).
- Glycine => Glyoxylate. Glycine + H2O + Oxygen <=> Glyoxylate + Ammonia + Hydrogen peroxide (R00366, EC 1.4.3.3). Catalysed by D-amino-acid oxidase: LOC101234772 (101234772).
- Glycine <=> Sarcosine. S-Adenosyl-L-methionine + Glycine <=> S-Adenosyl-L-homocysteine + Sarcosine (R00367, EC 2.1.1.20). Catalysed by glycine N-methyltransferase: LOC100206590 (100206590).
- Glycine <=> L-2-Amino-3-oxobutanoic acid. Acetyl-CoA + Glycine <=> CoA + L-2-Amino-3-oxobutanoic acid (R00371, EC 2.3.1.29). Catalysed by glycine C-acetyltransferase: LOC100214553 (100214553).
- Glycine <=> Glyoxylate. Glycine + 2-Oxoglutarate <=> Glyoxylate + L-Glutamate (R00372, EC 2.6.1.44). Catalysed by alanine-glyoxylate transaminase / (R)-3-amino-2-methylpropionate-pyruvate transaminase: LOC100197706 (100197706).
- Glycine => 5-Aminolevulinate. Succinyl-CoA + Glycine <=> 5-Aminolevulinate + CoA + CO2 (R00830, EC 2.3.1.37). Catalysed by 5-aminolevulinate synthase: LOC100213708 (100213708).
- Glycine <=> L-Allothreonine. L-Allothreonine <=> Glycine + Acetaldehyde (R06171, EC 4.1.2.48). Catalysed by threonine aldolase: LOC100197094.
- L-Threonine => 2-Oxobutanoate. L-Threonine <=> 2-Oxobutanoate + Ammonia (R00996, EC 4.3.1.19). Catalysed by threonine dehydratase: LOC100211476, LOC100211796; L-serine/L-threonine ammonia-lyase: LOC100215042.
- L-Threonine => L-2-Amino-3-oxobutanoic acid. L-Threonine + NAD+ <=> L-2-Amino-3-oxobutanoic acid + NADH + H+ (R01465, EC 1.1.1.103). Catalysed by threonine 3-dehydrogenase: LOC100215415 (100215415).
- L-Serine => L-Cysteine. L-Serine + Hydrogen sulfide <=> L-Cysteine + H2O (R00891, EC 4.2.1.22). Catalysed by cystathionine beta-synthase: LOC100207380, LOC100209141.
- D-Glycerate => 2-Phospho-D-glycerate. D-Glycerate + ATP <=> 2-Phospho-D-glycerate + ADP (R08572, EC 2.7.1.165). Catalysed by glycerate 2-kinase: LOC100204266 (100204266).
- 2-Phospho-D-glycerate <=> 3-Phospho-D-glycerate (R01518, EC 5.4.2.12). Catalysed by 2,3-bisphosphoglycerate-independent phosphoglycerate mutase: LOC100201970 (100201970).

Modules complete in this genome
- Serine biosynthesis, glycerate-3P => serine (M00020)
- Cysteine biosynthesis, homocysteine + serine => cysteine (M00338)
- Betaine biosynthesis, choline => betaine (M00555)
- Glycine cleavage system (M00621)
- Betaine metabolism, animals, betaine => glycine (M00974)
